Menaquinone biosynthesis in Alkalibaculum bacchi

Class: Quinol/quinone metabolism. Proteins placed by automatic annotation (unreviewed entries).

Other members. Genes: DES36_11063 (A0A366I528)
